A KEGG organism pathway
Organism: Syntrophus aciditrophicus (Prokaryotes > Bacteria > Thermodesulfobacteriota > Syntrophus)
Derived from the reference map by orthology, which does not show that the pathway is active here.

Reaction sequence 1
Step 1: L-Aspartate => 4-Phospho-L-aspartate. ATP + L-Aspartate <=> ADP + 4-Phospho-L-aspartate (R00480, EC 2.7.2.4). Catalysed by aspartate kinase: SYN_02781.
Step 2: 4-Phospho-L-aspartate => L-Aspartate 4-semialdehyde. L-Aspartate 4-semialdehyde + Orthophosphate + NADP+ <=> 4-Phospho-L-aspartate + NADPH + H+ (R02291, EC 1.2.1.11). Catalysed by aspartate-semialdehyde dehydrogenase: SYN_00911.
Step 3: L-Aspartate 4-semialdehyde => (2S,4S)-4-Hydroxy-2,3,4,5-tetrahydrodipicolinate. L-Aspartate 4-semialdehyde + Pyruvate <=> (2S,4S)-4-Hydroxy-2,3,4,5-tetrahydrodipicolinate + H2O (R10147, EC 4.3.3.7). Catalysed by 4-hydroxy-tetrahydrodipicolinate synthase: SYN_02161.
Step 4: (2S,4S)-4-Hydroxy-2,3,4,5-tetrahydrodipicolinate => 2,3,4,5-Tetrahydrodipicolinate. 2,3,4,5-Tetrahydrodipicolinate + NAD+ + H2O <=> (2S,4S)-4-Hydroxy-2,3,4,5-tetrahydrodipicolinate + NADH + H+ (R04198, EC 1.17.1.8). Catalysed by 4-hydroxy-tetrahydrodipicolinate reductase: SYN_02162. Alternatively: 2,3,4,5-Tetrahydrodipicolinate + NADP+ + H2O <=> (2S,4S)-4-Hydroxy-2,3,4,5-tetrahydrodipicolinate + NADPH + H+ (R04199, EC 1.17.1.8). Catalysed by 4-hydroxy-tetrahydrodipicolinate reductase: SYN_02162.
Step 5: 2,3,4,5-Tetrahydrodipicolinate <=> LL-2,6-Diaminoheptanedioate. LL-2,6-Diaminoheptanedioate + 2-Oxoglutarate <=> 2,3,4,5-Tetrahydrodipicolinate + L-Glutamate + H2O (R07613, EC 2.6.1.83). Catalysed by LL-diaminopimelate aminotransferase: SYN_00168.
Step 6: LL-2,6-Diaminoheptanedioate <=> meso-2,6-Diaminoheptanedioate (R02735, EC 5.1.1.7). Catalysed by diaminopimelate epimerase: SYN_00169, SYN_00706.
Step 7: meso-2,6-Diaminoheptanedioate => L-Lysine. meso-2,6-Diaminoheptanedioate <=> L-Lysine + CO2 (R00451, EC 4.1.1.20). Catalysed by diaminopimelate decarboxylase: SYN_02160.

Reaction sequence 2 (genes listed for only part of it)
Step 1: L-Aspartate => 4-Phospho-L-aspartate. Reaction R00480 (SYN_02781), as in step 1 of reaction sequence 1.
Step 2: 4-Phospho-L-aspartate => L-Aspartate 4-semialdehyde. Reaction R02291 (SYN_00911), as in step 2 of reaction sequence 1.
Step 3: L-Aspartate 4-semialdehyde => (2S,4S)-4-Hydroxy-2,3,4,5-tetrahydrodipicolinate. Reaction R10147 (SYN_02161), as in step 3 of reaction sequence 1.
Step 4: (2S,4S)-4-Hydroxy-2,3,4,5-tetrahydrodipicolinate => 2,3,4,5-Tetrahydrodipicolinate. Reaction R04198 (SYN_02162), as in step 4 of reaction sequence 1. Alternatively: Reaction R04199 (SYN_02162), as in step 4 of reaction sequence 1.
Step 5: 2,3,4,5-Tetrahydrodipicolinate => N-Succinyl-2-L-amino-6-oxoheptanedioate. Reaction R04365. No gene is listed for this step.
Step 6: N-Succinyl-2-L-amino-6-oxoheptanedioate <=> N-Succinyl-LL-2,6-diaminoheptanedioate. N-Succinyl-LL-2,6-diaminoheptanedioate + 2-Oxoglutarate <=> N-Succinyl-2-L-amino-6-oxoheptanedioate + L-Glutamate (R04475, EC 2.6.1.17). Catalysed by acetylornithine/N-succinyldiaminopimelate aminotransferase: SYN_00570, SYN_02155.
Step 7: N-Succinyl-LL-2,6-diaminoheptanedioate => LL-2,6-Diaminoheptanedioate. N-Succinyl-LL-2,6-diaminoheptanedioate + H2O <=> Succinate + LL-2,6-Diaminoheptanedioate (R02734, EC 3.5.1.18). Catalysed by succinyl-diaminopimelate desuccinylase: SYN_02795.
Step 8: LL-2,6-Diaminoheptanedioate <=> meso-2,6-Diaminoheptanedioate. Reaction R02735 (SYN_00169, SYN_00706), as in step 6 of reaction sequence 1.
Step 9: meso-2,6-Diaminoheptanedioate => L-Lysine. Reaction R00451 (SYN_02160), as in step 7 of reaction sequence 1.

Further reactions
- meso-2,6-Diaminoheptanedioate => UDP-N-acetylmuramoyl-L-alanyl-gamma-D-glutamyl-meso-2,6-diaminopimelate. ATP + UDP-N-acetylmuramoyl-L-alanyl-D-glutamate + meso-2,6-Diaminoheptanedioate <=> ADP + Orthophosphate + UDP-N-acetylmuramoyl-L-alanyl-gamma-D-glutamyl-meso-2,6-diaminopimelate (R02788, EC 6.3.2.13). Catalysed by UDP-N-acetylmuramoyl-L-alanyl-D-glutamate--2,6-diaminopimelate ligase: SYN_01740.
- UDP-N-acetylmuramoyl-L-alanyl-gamma-D-glutamyl-meso-2,6-diaminopimelate => UDP-N-acetylmuramoyl-L-alanyl-D-glutamyl-6-carboxy-L-lysyl-D-alanyl-D-alanine. ATP + UDP-N-acetylmuramoyl-L-alanyl-gamma-D-glutamyl-meso-2,6-diaminopimelate + D-Alanyl-D-alanine <=> ADP + Orthophosphate + UDP-N-acetylmuramoyl-L-alanyl-D-glutamyl-6-carboxy-L-lysyl-D-alanyl-D-alanine (R04617, EC 6.3.2.10). Catalysed by UDP-N-acetylmuramoyl-tripeptide--D-alanyl-D-alanine ligase: SYN_01742.
- L-Homoserine <=> L-Aspartate 4-semialdehyde. L-Homoserine + NAD+ <=> L-Aspartate 4-semialdehyde + NADH + H+ (R01773, EC 1.1.1.3). Catalysed by homoserine dehydrogenase: SYN_00890.
- L-Homoserine <=> L-Aspartate 4-semialdehyde. L-Homoserine + NADP+ <=> L-Aspartate 4-semialdehyde + NADPH + H+ (R01775, EC 1.1.1.3). Catalysed by homoserine dehydrogenase: SYN_00890.

Compounds on the reference map, across all species
Acetyl-CoA; 2-Oxoglutarate; L-Lysine; L-Aspartate; L-Homoserine; 2-Oxoadipate; L-Aspartate 4-semialdehyde; N6-(L-1,3-Dicarboxypropyl)-L-lysine; LL-2,6-Diaminoheptanedioate; meso-2,6-Diaminoheptanedioate; L-2-Aminoadipate; (R)-2-Hydroxybutane-1,2,4-tricarboxylate; 4-Phospho-L-aspartate; L-2-Amino-6-oxoheptanedioate; 2,3,4,5-Tetrahydrodipicolinate; (Z)-But-1-ene-1,2,4-tricarboxylate; L-2-Aminoadipate 6-semialdehyde; N6-Acetyl-LL-2,6-diaminoheptanedioate; N-Succinyl-LL-2,6-diaminoheptanedioate; N-Succinyl-2-L-amino-6-oxoheptanedioate; UDP-N-acetylmuramoyl-L-alanyl-gamma-D-glutamyl-meso-2,6-diaminopimelate; UDP-N-acetylmuramoyl-L-alanyl-D-glutamyl-6-carboxy-L-lysyl-D-alanyl-D-alanine; alpha-Aminoadipoyl-S-acyl enzyme; N-Acetyl-L-2-amino-6-oxopimelate; L-2-Aminoadipate adenylate; Homoisocitrate; L-Pyrrolysine; LysW-gamma-L-alpha-aminoadipate; LysW-gamma-L-alpha-aminoadipyl 6-phosphate; LysW-gamma-L-alpha-aminoadipate 6-semialdehyde; LysW-gamma-L-lysine; (2S,4S)-4-Hydroxy-2,3,4,5-tetrahydrodipicolinate; (2R,3R)-3-Methylornithine; (2R,3R)-3-Methylornithinyl-N6-lysine; (2R,3R)-3-Methylglutamyl-5-semialdehyde-N6-lysine

The pathway described above: Lysine biosynthesis - Syntrophus aciditrophicus
KEGG pathway sat00300
Class: Metabolism > Amino acid metabolism

Modules complete in this genome
- Lysine biosynthesis, DAP aminotransferase pathway, aspartate => lysine (M00527)

Related pathways
- Glycolysis / Gluconeogenesis; Citrate cycle (TCA cycle); Alanine, aspartate and glutamate metabolism; Glycine, serine and threonine metabolism; Lysine degradation; Peptidoglycan biosynthesis; Pyruvate metabolism
